Organism: Alkalibacter saccharofermentans DSM 14828. Proteins placed by automatic annotation (unreviewed entries).

Sub-pathway: 5-aminolevulinate from L-glutamyl-tRNA(Glu)
Step 1 of 2: glutamyl-tRNA reductase (EC 1.2.1.70). Genes: hemA (SAMN02746064_00271, A0A1M4SI95)
  (S)-4-amino-5-oxopentanoate + tRNA(Glu) + NADP(+) = L-glutamyl-tRNA(Glu) + NADPH + H(+) [RHEA:12344]
Step 2 of 2: glutamate-1-semialdehyde 2,1-aminomutase (EC 5.4.3.8). Genes: hemL (SAMN02746064_00266, A0A1M4SHQ1)
  (S)-4-amino-5-oxopentanoate = 5-aminolevulinate [RHEA:14265]

Sub-pathway: coproporphyrinogen-III from 5-aminolevulinate
Step 1 of 4: porphobilinogen synthase (EC 4.2.1.24). Genes: SAMN02746064_00267 (A0A1M4SHV2)
  2 5-aminolevulinate = porphobilinogen + 2 H2O + H(+) [RHEA:24064]

Pathway: protoporphyrin-IX biosynthesis (porphyrin-containing compound metabolism) in Alkalibacter saccharofermentans DSM 14828.
